Pathway: Other glycan degradation - Streptomyces antimycoticus
KEGG pathway sant00511
Organism: Streptomyces antimycoticus (Prokaryotes > Bacteria > Actinomycetota > Streptomyces)
Projected from a reference pathway through KEGG orthologs, so not all of it need apply to this organism.
Only part of this genome's gene assignments is listed here.
Class: Metabolism > Glycan biosynthesis and metabolism

Genes
  QR300_10640: sialidase family protein [K01186; EC 3.2.1.18]
  QR300_30630: sialidase family protein [K01186; EC 3.2.1.18]
  QR300_01560: glycoside hydrolase family 2 TIM barrel-domain containing protein [K01190; EC 3.2.1.23]
  QR300_02240: glycoside hydrolase family 2 TIM barrel-domain containing protein [K01190; EC 3.2.1.23]
  QR300_07850: glycoside hydrolase family 2 TIM barrel-domain containing protein [K01190; EC 3.2.1.23]
  QR300_41725: glycoside hydrolase family 2 TIM barrel-domain containing protein [K01190; EC 3.2.1.23]
  QR300_02205: glycoside hydrolase family 38 C-terminal domain-containing protein [K01191; EC 3.2.1.24]
  QR300_11690: glycoside hydrolase family 38 C-terminal domain-containing protein [K01191; EC 3.2.1.24]
  QR300_02200: alpha-L-fucosidase [K01206; EC 3.2.1.51]
  QR300_24980: glycoside hydrolase family 20 protein [K12373; EC 3.2.1.52]
  QR300_26385: beta-N-acetylhexosaminidase [K12373; EC 3.2.1.52]
  QR300_27355: beta-N-acetylhexosaminidase [K12373; EC 3.2.1.52]
